Organism: Rattus norvegicus (translated from human by orthology)
Evidence: text mining, prediction, high-throughput screens or automatic expansion of pathway diagrams; not curated as such by hand

Text-mined or predicted regulation:
Signalling regulators without a cited paper, each acts on [this gene product]: Prkd2, Prkd3 [Reactome]
Transcription factors without a cited paper, each regulates transcription of [this gene product]: A0A8I5ZMQ8 [ARACNe-GTEx, PAZAR, DoRothEA confidence D]; E2f4, Fos, Foxa1, Gata3, Hnf4a, Prdm14, Runx1, Tal1, Tfap2c [PAZAR, DoRothEA confidence D]

Target: A6I509
Identifier: A6I509